# Non-homologous end-joining - Mercenaria mercenaria (northern quahog)
KEGG pathway mmer03450
Organism: Mercenaria mercenaria (northern quahog) (Eukaryotes > Animals > other Protostomes > Mollusks)
Projected from a reference pathway through KEGG orthologs, so not all of it need apply to this organism.
Class: Genetic Information Processing > Replication and repair

Nonhomologous end joining (NHEJ) eliminates DNA double-strand breaks (DSBs) by direct ligation. NHEJ involves binding of the KU heterodimer to double-stranded DNA ends, recruitment of DNA-PKcs (MRX complex in yeast), processing of ends, and recruitment of the DNA ligase IV (LIG4)-XRCC4 complex, which brings about ligation. A recent study shows that bacteria accomplish NHEJ using just two proteins (Ku and DNA ligase), whereas eukaryotes require many factors. NHEJ repairs DSBs at all stages of the cell cycle, bringing about the ligation of two DNA DSBs without the need for sequence homology, and so is error-prone.

Genes:
  123547395: DNA polymerase lambda-like isoform X1 [K03512; EC 2.7.7.7, 4.2.99.-]
  123546234: DNA nucleotidylexotransferase-like [K03513; EC 2.7.7.7]
  123550149: flap endonuclease 1-like [K04799; EC 3.1.-.-]
  128557717: flap endonuclease 1-like [K04799; EC 3.1.-.-]
  123523820: DNA ligase 4-like [K10777; EC 6.5.1.1]
  123563525: double-strand break repair protein MRE11-like isoform X2 [K10865]
  123557604: DNA repair protein RAD50-like [K10866; EC 3.6.-.-]
  123558527: DNA repair protein RAD50-like [K10866; EC 3.6.-.-]
  128550097: X-ray repair cross-complementing protein 5-like [K10884]
  123561223: X-ray repair cross-complementing protein 5-like [K10885]
  123535623: DNA repair protein XRCC4-like [K10886]
  123561492: non-homologous end-joining factor 1-like [K10980]
